16bestgem Ascophyllum nodosum MALE: xyloglucan degradation II (exoglucanase)
Organism: Ascophyllum nodosum
3 reactions and 8 genes.

1. xyloglucan XXLG oligosaccharide β-galactosidase
   XXLG xyloglucan oligosaccharide + H2O => XXXG xyloglucan oligosaccharide + Galactose  (cytosol)
   Genes: (A_nodosum_M_contig1209_14_3) or (A_nodosum_M_contig69_80_3) or (A_nodosum_M_contig1167_22_2) or (A_nodosum_M_contig1209_13_1) or (A_nodosum_M_contig2109_10_2) or (A_nodosum_M_contig68_12_4) or (A_nodosum_M_contig2035_22_4) or (A_nodosum_M_contig6722_1_1)

2. xyloglucan XLXG oligosaccharide β-galactosidase
   XLXG xyloglucan oligosaccharide + H2O => XXXG xyloglucan oligosaccharide + Galactose  (cytosol)
   Genes: (A_nodosum_M_contig1167_22_2) or (A_nodosum_M_contig1209_14_3) or (A_nodosum_M_contig69_80_3) or (A_nodosum_M_contig1209_13_1) or (A_nodosum_M_contig2109_10_2) or (A_nodosum_M_contig68_12_4) or (A_nodosum_M_contig2035_22_4) or (A_nodosum_M_contig6722_1_1)

3. xyloglucan XLLG oligosaccharide β-galactosidase
   XLLG xyloglucan oligosaccharide + 2 H2O => XXXG xyloglucan oligosaccharide + 2 Galactose  (cytosol)
   Genes: (A_nodosum_M_contig1167_22_2) or (A_nodosum_M_contig1209_14_3) or (A_nodosum_M_contig69_80_3) or (A_nodosum_M_contig2109_10_2) or (A_nodosum_M_contig1209_13_1) or (A_nodosum_M_contig68_12_4) or (A_nodosum_M_contig2035_22_4) or (A_nodosum_M_contig6722_1_1)

Genes: A_nodosum_M_contig1209_14_3, A_nodosum_M_contig69_80_3, A_nodosum_M_contig1167_22_2, A_nodosum_M_contig1209_13_1, A_nodosum_M_contig2109_10_2, A_nodosum_M_contig68_12_4, A_nodosum_M_contig2035_22_4, A_nodosum_M_contig6722_1_1